Organism: Rattus norvegicus

Inferred computationally, by protein orthology, from the curated human pathway; names of forms and residue numbers follow that pathway's proteins.

Steps:

Step 1: F1Fo ATP synthase dimerizes
2 F1Fo ATP synthase → F1Fo ATP synthase dimer
Takes place in: mitochondrial inner membrane
Where:
  F1Fo ATP synthase = complex of ATP5PO, ATPase CF(0), ATPase CF(1), ATP5S tetramer
  ATPase CF(0) = complex of ATP5PD, Atp5mk, ATP5MF, Ghost homologue of ATP5MJ, Mt-atp6 (ATP6), Mt-atp8 (ATP8), 8 ATP synthase subunit c, ATP5PF, ATP5MG, ATP5PB, ATP5ME
  ATP synthase subunit c = any of Atp5mc3(62-136), Atp5mc1, Atp5mc2
  ATPase CF(1) = complex of Atp5f1e, Atp5f1d, Atp5f1c, 3 Atp5f1b, 3 Atp5f1a
  ATP5S tetramer = complex of 4 ATP5S (Dmac2l)
  F1Fo ATP synthase dimer = complex of 2 F1Fo ATP synthase
References, PMID: 20833715, 18323778, 25285856, 17121862, 21836051, 24098383, 22864911

Genes (19): ATP6, ATP8, Atp5f1a, Atp5f1b, Atp5f1c, Atp5f1d, Atp5f1e, Atp5mc1, Atp5mc2, Atp5mc3, Atp5me, Atp5mf, Atp5mg, Atp5mk, Atp5pb, Atp5pd, Atp5pf, Atp5po, Dmac2l

Name of the pathway: Cristae formation
Reactome R-RNO-8949613; GO: cristae formation (GO:0042407)

Parent pathway: Mitochondrial biogenesis

References, PMID: 27614134, 18620004, 21081504, 27245231, 21679683, 27974214, 27062547, 22664329